5-phospho-alpha-D-ribose 1-diphosphate biosynthesis in Paucidesulfovibrio gracilis DSM 16080

Class: Metabolic intermediate biosynthesis. Proteins placed by automatic annotation (unreviewed entries).

Sub-pathway: 5-phospho-alpha-D-ribose 1-diphosphate from D-ribose 5-phosphate (route I)
Step 1 of 1: ribose-phosphate diphosphokinase (EC 2.7.6.1). Genes: prs (SAMN02745704_00258, A0A1T4W473)
  D-ribose 5-phosphate + ATP = 5-phospho-alpha-D-ribose 1-diphosphate + AMP + H(+) [RHEA:15609]
